# Plasmodium yoelii 17X

Carbohydrate-active enzymes of this genome, by CAZy family (locus or protein name [GenBank protein]).
Taxonomy ID: 5861
Lineage: cellular organisms; Eukaryota; Sar; Alveolata; Apicomplexa; Aconoidasida; Haemosporida; Plasmodiidae; Plasmodium; Vinckeia
Glycoside Hydrolases (GH) in 1 proteins; GlycosylTransferases (GT) in 11 proteins

GH18 (1): PY17X_0803000 [VTZ77068.1]
GT1 (2): PY17X_1227500 [VTZ80076.1]; PY17X_0309000 (fragment) [VTZ72512.1]
GT2 (1): PY17X_0908800 [VTZ78280.1]
GT4 (1): PY17X_0517300 [VTZ74350.1]
GT22 (1): PY17X_1360400 [VTZ80972.1]
GT31 (1): PY17X_0411000 [VTZ73316.1]
GT50 (1): PY17X_0611900 [VTZ75318.1]
GT66 (1): PY17X_0933400 (fragment) [VTZ78523.1]
GT68 (1): PY17X_0813700 [VTZ77268.1]
GT76 (1): PY17X_1462900 [VTZ81938.1]
GT98 (1): PY17X_1227700 [VTZ80078.1]